Pathway: Phosphotransferase system (PTS) - Paraburkholderia atlantica CCGE1002
KEGG pathway bge02060
Organism: Paraburkholderia atlantica CCGE1002 (Prokaryotes > Bacteria > Betaproteobacteria > Paraburkholderia)
The steps and any description are KEGG's general ones. This genome's genes are matched to them by orthology.
Class: Environmental Information Processing > Membrane transport

[Interactions and regulation (reference wiring, genes placed by orthology)]
  BC1002_0257 [ptsI] activates BC1002_0256 [ptsH] by phosphorylation.
  BC1002_0256 [ptsH] activates BC1002_5514 [ptsG], BC1002_0288 [nagE] and BC1002_0255 [manXa] by phosphorylation.
  BC1002_5514 [ptsG] is linked to D-Glucose 6-phosphate (relation type not given).
  BC1002_0255 [manXa] is linked to D-Mannose 6-phosphate (relation type not given).
  BC1002_0288 [nagE] is linked to N-Acetyl-D-glucosamine 6-phosphate (relation type not given).
  BC1002_0257 [ptsI] activates BC1002_5515 [fruB]/BC1002_0287 [fruB]/BC1002_0256 [ptsH] by phosphorylation.
  D-Glucose is linked to BC1002_5514 [ptsG] (relation type not given).
  D-Mannose is linked to BC1002_0255 [manXa] (relation type not given).
  N-Acetyl-D-glucosamine is linked to BC1002_0288 [nagE] (relation type not given).
  Nitrogen is linked to BC1002_0319 [ptsN] (relation type not given).

[Genes]
  BC1002_0257: phosphoenolpyruvate-protein phosphotransferase [K08483; EC 2.7.3.9]
  BC1002_0256: Phosphotransferase system, phosphocarrier protein HPr [K02784]
  BC1002_5514: PTS system, glucose-specific IIBC subunit [K02779; EC 2.7.1.199]
  BC1002_0288: PTS system, N-acetylglucosamine-specific IIBC subunit [K02804; EC 2.7.1.193]
  BC1002_0255: PTS system fructose subfamily IIA component [K02793; EC 2.7.1.191]
  BC1002_5515: phosphoenolpyruvate-protein phosphotransferase [K23993; EC 2.7.3.9, 2.7.1.202]
  BC1002_0287: phosphoenolpyruvate-protein phosphotransferase [K23993; EC 2.7.3.9, 2.7.1.202]
  BC1002_0319: putative PTS IIA-like nitrogen-regulatory protein PtsN [K02806; EC 2.7.1.-]
